L-histidine biosynthesis in Jeotgalibaca ciconiae

Class: Amino-acid biosynthesis. Proteins placed by automatic annotation (unreviewed entries).

Sub-pathway: L-histidine from 5-phospho-alpha-D-ribose 1-diphosphate
Step 1 of 9: ATP phosphoribosyltransferase (EC 2.4.2.17). Genes: hisG (EJN90_08710, A0A3S9HBG0)
  1-(5-phospho-beta-D-ribosyl)-ATP + diphosphate = 5-phospho-alpha-D-ribose 1-diphosphate + ATP [RHEA:18473]
Step 4 of 9: 1-(5-phosphoribosyl)-5-[(5-phosphoribosylamino)methylideneamino]imidazole-4-carboxamide isomerase (EC 5.3.1.16). Genes: hisA (EJN90_08730, A0A3Q9BKU5)
  1-(5-phospho-beta-D-ribosyl)-5-[(5-phospho-beta-D-ribosylamino)methylideneamino]imidazole-4-carboxamide = 5-[(5-phospho-1-deoxy-D-ribulos-1-ylimino)methylamino]-1-(5-phospho-beta-D-ribosyl)imidazole-4-carboxamide [RHEA:15469]
Step 5 of 9: imidazole glycerol-phosphate synthase (EC 4.3.2.10); phosphoribosyl-AMP cyclohydrolase (EC 3.5.4.19); phosphoribosyl-ATP diphosphatase (EC 3.6.1.31). Genes: hisF (EJN90_08735, A0A3Q9BMU6)
  5-[(5-phospho-1-deoxy-D-ribulos-1-ylimino)methylamino]-1-(5-phospho-beta-D-ribosyl)imidazole-4-carboxamide + L-glutamine = D-erythro-1-(imidazol-4-yl)glycerol 3-phosphate + 5-amino-1-(5-phospho-beta-D-ribosyl)imidazole-4-carboxamide + L-glutamate + H(+) [RHEA:24793]
  1-(5-phospho-beta-D-ribosyl)-5'-AMP + H2O = 1-(5-phospho-beta-D-ribosyl)-5-[(5-phospho-beta-D-ribosylamino)methylideneamino]imidazole-4-carboxamide [RHEA:20049]
  1-(5-phospho-beta-D-ribosyl)-ATP + H2O = 1-(5-phospho-beta-D-ribosyl)-5'-AMP + diphosphate + H(+) [RHEA:22828]
Step 6 of 9: imidazoleglycerol-phosphate dehydratase (EC 4.2.1.19). Genes: hisB (EJN90_08725, A0A3Q9BKT7)
  D-erythro-1-(imidazol-4-yl)glycerol 3-phosphate = 3-(imidazol-4-yl)-2-oxopropyl phosphate + H2O [RHEA:11040]
Step 8 of 9: histidinol-phosphatase (EC 3.1.3.15). Genes: EJN90_08740 (A0A3Q9BLH3), EJN90_04485 (A0A3Q9BLW8)
  L-histidinol phosphate + H2O = L-histidinol + phosphate [RHEA:14465]
